Organism: Homo sapiens

Predicted complexes listed under this subunit:
- [this subunit], SERAC1 [hu.MAP3]

Subunit: GARIN1A